Organism: Chondromyces crocatus. Proteins placed by automatic annotation (unreviewed entries).

Member: D-alanine--D-alanine ligase (EC 6.3.2.4). Genes: ddl (CMC5_014820, A0A0K1E9J1), ddl (CMC5_069050, A0A0K1EPY8)
  2 D-alanine + ATP = D-alanyl-D-alanine + ADP + phosphate + H(+) [RHEA:11224]
Member: UDP-N-acetylmuramate dehydrogenase (EC 1.3.1.98). Genes: murB (CMC5_004920, A0A0K1E696)
  UDP-N-acetyl-alpha-D-muramate + NADP(+) = UDP-N-acetyl-3-O-(1-carboxyvinyl)-alpha-D-glucosamine + NADPH + H(+) [RHEA:12248]
Member: glutamate racemase (EC 5.1.1.3). Genes: murI (CMC5_030560, A0A0K1EDI0)
  L-glutamate = D-glutamate [RHEA:12813]
Member: UDP-N-acetylmuramoyl-L-alanine--D-glutamate ligase (EC 6.3.2.9). Genes: murD (CMC5_065390, A0A0K1EN99)
  UDP-N-acetyl-alpha-D-muramoyl-L-alanine + D-glutamate + ATP = UDP-N-acetyl-alpha-D-muramoyl-L-alanyl-D-glutamate + ADP + phosphate + H(+) [RHEA:16429]
Member: UDP-N-acetylglucosamine 1-carboxyvinyltransferase (EC 2.5.1.7). Genes: murA (CMC5_011730, A0A0K1E8N4)
  phosphoenolpyruvate + UDP-N-acetyl-alpha-D-glucosamine = UDP-N-acetyl-3-O-(1-carboxyvinyl)-alpha-D-glucosamine + phosphate [RHEA:18681]
Member: UDP-N-acetylmuramate--L-alanine ligase (EC 6.3.2.8). Genes: murC (CMC5_065360, A0A0K1ENW5)
  UDP-N-acetyl-alpha-D-muramate + L-alanine + ATP = UDP-N-acetyl-alpha-D-muramoyl-L-alanine + ADP + phosphate + H(+) [RHEA:23372]
Member: UDP-N-acetylmuramoyl-L-alanyl-D-glutamate--2,6-diaminopimelate ligase (EC 6.3.2.13). Genes: murE (CMC5_065410, A0A0K1ENX1)
  UDP-N-acetyl-alpha-D-muramoyl-L-alanyl-D-glutamate + meso-2,6-diaminopimelate + ATP = UDP-N-acetyl-alpha-D-muramoyl-L-alanyl-gamma-D-glutamyl-meso-2,6-diaminopimelate + ADP + phosphate + H(+) [RHEA:23676]
Member: peptidoglycan glycosyltransferase (EC 2.4.99.28). Genes: pbp (CMC5_013510, A0A0K1E8N6), CMC5_032630 (A0A0K1EE26), CMC5_039980 (A0A0K1EGN8)
  [GlcNAc-(1->4)-Mur2Ac(oyl-L-Ala-gamma-D-Glu-L-Lys-D-Ala-D-Ala)](n)-di-trans,octa-cis-undecaprenyl diphosphate + beta-D-GlcNAc-(1->4)-Mur2Ac(oyl-L-Ala-gamma-D-Glu-L-Lys-D-Ala-D-Ala)-di-trans,octa-cis-undecaprenyl diphosphate = [GlcNAc-(1->4)-Mur2Ac(oyl-L-Ala-gamma-D-Glu-L-Lys-D-Ala-D-Ala)](n+1)-di-trans,octa-cis-undecaprenyl diphosphate + di-trans,octa-cis-undecaprenyl diphosphate + H(+) [RHEA:23708]
Member: UDP-N-acetylmuramoyl-tripeptide--D-alanyl-D-alanine ligase (EC 6.3.2.10). Genes: murF (CMC5_012060, A0A0K1E8A2)
  D-alanyl-D-alanine + UDP-N-acetyl-alpha-D-muramoyl-L-alanyl-gamma-D-glutamyl-meso-2,6-diaminopimelate + ATP = UDP-N-acetyl-alpha-D-muramoyl-L-alanyl-gamma-D-glutamyl-meso-2,6-diaminopimeloyl-D-alanyl-D-alanine + ADP + phosphate + H(+) [RHEA:28374]
Member: phospho-N-acetylmuramoyl-pentapeptide-transferase (EC 2.7.8.13). Genes: mraY (CMC5_065400, A0A0K1ENT6)
  UDP-N-acetyl-alpha-D-muramoyl-L-alanyl-gamma-D-glutamyl-meso-2,6-diaminopimeloyl-D-alanyl-D-alanine + di-trans,octa-cis-undecaprenyl phosphate = di-trans,octa-cis-undecaprenyl diphospho-N-acetyl-alpha-D-muramoyl-L-alanyl-D-glutamyl-meso-2,6-diaminopimeloyl-D-alanyl-D-alanine + UMP [RHEA:28386]
Member: undecaprenyldiphospho-muramoylpentapeptide beta-N-acetylglucosaminyltransferase (EC 2.4.1.227). Genes: murG (CMC5_065370, A0A0K1EN81)
  di-trans,octa-cis-undecaprenyl diphospho-N-acetyl-alpha-D-muramoyl-L-alanyl-D-glutamyl-meso-2,6-diaminopimeloyl-D-alanyl-D-alanine + UDP-N-acetyl-alpha-D-glucosamine = di-trans,octa-cis-undecaprenyl diphospho-[N-acetyl-alpha-D-glucosaminyl-(1->4)]-N-acetyl-alpha-D-muramoyl-L-alanyl-D-glutamyl-meso-2,6-diaminopimeloyl-D-alanyl-D-alanine + UDP + H(+) [RHEA:31227]
Other members. Genes: CMC5_000600 (A0A0K1E5U6), CMC5_007200 (A0A0K1E6V3), CMC5_008560 (A0A0K1E799), CMC5_019690 (A0A0K1EAB8), CMC5_034970 (A0A0K1EEQ2), CMC5_037320 (A0A0K1EG90), CMC5_041890 (A0A0K1EGP0), CMC5_045760 (A0A0K1EIK4), mviN (CMC5_050150, A0A0K1EJ16), CMC5_048090 (A0A0K1EJ99), CMC5_050170 (A0A0K1EJL0), CMC5_057960 (A0A0K1EL47), CMC5_060490 (A0A0K1EMH6), CMC5_072930 (A0A0K1EQF8)

Pathway: peptidoglycan biosynthesis (cell wall biogenesis) in Chondromyces crocatus.
